Pathway: Sphingolipid metabolism - Exiguobacterium sp. U13-1
KEGG pathway exu00600
Organism: Exiguobacterium sp. U13-1 (Prokaryotes > Bacteria > Bacilli > Exiguobacterium)
Genes are placed on KEGG's reference pathway by orthology. The organism may not use every step.
Class: Metabolism > Lipid metabolism

[Reactions]
Digalactosylceramide => Galactosylceramide. Digalactosylceramide + H2O <=> Galactosylceramide + D-Galactose (R04019, EC 3.2.1.22). Catalysed by alpha-galactosidase: ESP131_04375, ESP131_09500.
alpha-D-Galactosyl-(1->4)-beta-D-galactosyl-(1->4)-beta-D-glucosyl-(1<->1)-ceramide => Lactosylceramide. alpha-D-Galactosyl-(1->4)-beta-D-galactosyl-(1->4)-beta-D-glucosyl-(1<->1)-ceramide + H2O <=> D-Galactose + Lactosylceramide (R03618, EC 3.2.1.22). Catalysed by alpha-galactosidase: ESP131_04375, ESP131_09500.
